Ribosome - Staphylococcus felis
KEGG pathway sfq03010
Organism: Staphylococcus felis (Prokaryotes > Bacteria > Bacilli > Staphylococcus)
Genes are placed on KEGG's reference pathway by orthology. The organism may not use every step.
Only part of this genome's gene assignments is listed here.
Class: Genetic Information Processing > Translation

Genes:
rplK (C7J90_01950): large subunit ribosomal protein L11 [K02867]
C7J90_06020: 50S ribosomal protein L13 [K02871]
C7J90_05955: 50S ribosomal protein L15 [K02876]
C7J90_05940: 50S ribosomal protein L18 [K02881]
rplU (C7J90_09800): large subunit ribosomal protein L21 [K02888]
C7J90_02240: 50S ribosomal protein L25/general stress protein Ctc [K02897]
rpmE2 (C7J90_00275): large subunit ribosomal protein L31 [K02909]
rpmF (C7J90_07465): large subunit ribosomal protein L32 [K02911]
rpmG (C7J90_01965): large subunit ribosomal protein L33 [K02913]
rpmG (C7J90_08450): large subunit ribosomal protein L33 [K02913]
rpmG (C7J90_09305): large subunit ribosomal protein L33 [K02913]
C7J90_05975: 50S ribosomal protein L36 [K02919]
C7J90_05935: 50S ribosomal protein L6 [K02933]
C7J90_08985: 30S ribosomal protein S1 [K02945]
rpsR (C7J90_02700): small subunit ribosomal protein S18 [K02963]
rpsB (C7J90_08075): small subunit ribosomal protein S2 [K02967]
C7J90_01905: 30S ribosomal protein S7 [K02992]
C7J90_05930: 30S ribosomal protein S8 [K02994]
